Heme O biosynthesis in Paenibacillus graminis

Class: Porphyrin-containing compound metabolism. Proteins placed by automatic annotation (unreviewed entries).

Sub-pathway: heme O from protoheme
Step 1 of 1: heme o synthase (EC 2.5.1.141). Genes: ctaB (PGRAT_27110, A0A089MAS4)
  heme b + (2E,6E)-farnesyl diphosphate + H2O = Fe(II)-heme o + diphosphate [RHEA:28070]
